Organism: Maribius THAF1, genome GCF_009363795.1 (Alphaproteobacteria); 4 of 4 orthologous groups of one pathway present.

- SerA, Phosphoglycerate dehydrogenase (COG0111; EC 1.1.1.95): FIU81_RS01205 (WP_124111077.1, 530 aa), FIU81_RS08230 (WP_124112532.1, 308 aa), FIU81_RS08810 (WP_124111562.1, 326 aa)
  (2R)-3-phosphoglycerate + NAD(+) = 3-phosphooxypyruvate + NADH + H(+)
- SerC, Phosphoserine aminotransferase (COG1932; EC 2.6.1.52): FIU81_RS01200 (WP_124111078.1, 385 aa)
  (1) O-phospho-L-serine + 2-oxoglutarate = 3-phosphooxypyruvate + L-glutamate. (2) 4-(phosphooxy)-L-threonine + 2-oxoglutarate = (R)-3-hydroxy-2-oxo-4-phosphooxybutanoate + L-glutamate
- SerB, Phosphoserine phosphatase (COG0560; EC 3.1.3.3): FIU81_RS01125 (WP_124111093.1, 289 aa), FIU81_RS10770 (WP_124112240.1, 480 aa)
  (1) O-phospho-L-serine + H2O = L-serine + phosphate. (2) O-phospho-D-serine + H2O = D-serine + phosphate
- GlyA, Glycine/serine hydroxymethyltransferase (COG0112; EC 2.1.2.1): FIU81_RS03660 (WP_124111930.1, 431 aa)
  (6R)-5,10-methylene-5,6,7,8-tetrahydrofolate + glycine + H2O = (6S)-5,6,7,8-tetrahydrofolate + L-serine

Pathway or system: Serine biosynthesis.
